# 2010315B03Rik
Organism: Mus musculus (translated from human by orthology)
Evidence: text mining, prediction, high-throughput screens or automatic expansion of pathway diagrams; not curated as such by hand
Identifier: A0A087WRR3

Text-mined or predicted regulation:
- Transcription factors without a cited paper, each regulates transcription of 2010315B03Rik: Cebpa, Ctcf, E2f1, Egr1, Esr1, Ets1, Foxa1, Hnf4a, Tal1, Tfap2c [PAZAR, DoRothEA confidence D]; Cebpb [ENCODE-distal]; Cebpz, Irf3, Tgif2 [ReMap, DoRothEA confidence D]; Fos [ENCODE-proximal, PAZAR, DoRothEA confidence D]; Nfya [ENCODE-proximal, ReMap, DoRothEA confidence D]; Nfyb, Sp1 [ENCODE-proximal]